EMBL GEMs Aquimarina spongiae DSM 22623: Folate Metabolism
Organism: Aquimarina spongiae DSM 22623
11 reactions and 8 genes.
The model file names no subsystems; reactions are grouped by the subsystem or pathway that their identifiers have in BiGG, VMH, KEGG or MetaCyc, so a group may be only a fragment of its pathway.

1. Glycolaldehyde dehydrogenase (GCALDD), EC 1.2.1.21
   Glycolaldehyde + H2O + NAD+ -> Glycolate + 2 H+ + NADH  (cytosol)
   Genes: WP_073320171.1 or WP_073320982.1

2. Methylenetetrahydrofolate dehydrogenase (NADP) (MTHFD), EC 1.5.1.5
   5,10-Methylenetetrahydrofolate + NADP+ <-> 5,10-Methenyltetrahydrofolate + NADPH  (cytosol)
   Genes: WP_073316925.1

3. Methenyltetrahydrofolate cyclohydrolase (MTHFC), EC 3.5.4.9
   H2O + 5,10-Methenyltetrahydrofolate <-> 10-Formyltetrahydrofolate + H+  (cytosol)
   Genes: WP_073316925.1

4. Formyltetrahydrofolate deformylase (FTHFD), EC 3.5.1.10
   10-Formyltetrahydrofolate + H2O -> Formate + H+ + 5,6,7,8-Tetrahydrofolate  (cytosol)
   Genes: WP_073320775.1

5. Formate-tetrahydrofolate ligase (FTHFLi), EC 6.3.4.3
   ATP + Formate + 5,6,7,8-Tetrahydrofolate -> 10-Formyltetrahydrofolate + ADP + Phosphate  (cytosol)
   Genes: WP_073316925.1

6. Tetrahydrofolate aminomethyltransferase (THFAT), EC 2.1.2.10
   H2O + 5,10-Methenyltetrahydrofolate -> 5-Formyltetrahydrofolate + H+  (cytosol)
   Genes: WP_073316291.1

7. Aminomethyltransferase (FOMETRi), EC 2.1.2.10
   5-Formyltetrahydrofolate + H+ -> H2O + 5,10-Methenyltetrahydrofolate  (cytosol)
   Genes: WP_073316175.1

8. 5 formethyltetrahydrofolate cyclo ligase (FTHFCL), EC 6.3.3.2
   5-Formyltetrahydrofolate + ATP -> ADP + 5,10-Methenyltetrahydrofolate + Phosphate  (cytosol)
   Genes: WP_073316175.1

9. 5 10 methylenetetrahydrofolatereductase  NADPH (MTHFR3), EC 1.5.1.20
   2 H+ + 5,10-Methylenetetrahydrofolate + NADPH -> 5-Methyltetrahydrofolate + NADP+  (cytosol)
   Genes: WP_073315500.1

10. Dihydrofolate reductase (DHFOR2)
   7,8-Dihydrofolate + NADP+ <-> NADPH + Folate  (cytosol)
   Genes: WP_073315542.1

11. Folate reductase (FOLR2), EC 1.5.1.3
   NADPH + Folate -> 7,8-Dihydrofolate + NADP+  (cytosol)
   Genes: WP_073315542.1

Genes: WP_073315542.1, WP_073316175.1, WP_073320775.1, WP_073316925.1, WP_073320171.1, WP_073320982.1, WP_073315500.1, WP_073316291.1